L-alanine degradation via dehydrogenase pathway in Micromonospora inyonensis

Class: Amino-acid degradation. Proteins placed by automatic annotation (unreviewed entries).

Sub-pathway: NH(3) and pyruvate from L-alanine
Step 1 of 1: alanine dehydrogenase (EC 1.4.1.1). Genes: GA0074694_5380 (A0A1C6SIY0)
  L-alanine + NAD(+) + H2O = pyruvate + NH4(+) + NADH + H(+) [RHEA:18405]
